Glutathione metabolism in Streptomyces chartreusis NRRL 3882

Class: Sulfur metabolism. Proteins placed by automatic annotation (unreviewed entries).

Member: gamma-glutamyltransferase (EC 2.3.2.2); glutathione gamma-glutamate hydrolase (EC 3.4.19.13). Genes: ggt (SCNRRL3882_1485, A0A2N9B3T8)
  an N-terminal (5-L-glutamyl)-[peptide] + an alpha-amino acid = 5-L-glutamyl amino acid + an N-terminal L-alpha-aminoacyl-[peptide] [RHEA:23904]
  glutathione + H2O = L-cysteinylglycine + L-glutamate [RHEA:28807]
  an S-substituted glutathione + H2O = an S-substituted L-cysteinylglycine + L-glutamate [RHEA:59468]
